MapMan bin: RNA biosynthesis > transcriptional regulation > transcription factor (TCP)
Species: Davidia involucrata
Database: MapMan bin assignment (PLAZA 5.0)
Identifier: 15.5.19
Parent bin: RNA biosynthesis > transcriptional regulation

Genes assigned to this bin (21):
Dinv01846, Dinv02390, Dinv05802, Dinv11701, Dinv14964, Dinv16511, Dinv17390, Dinv18340, Dinv18421, Dinv19395, Dinv21554, Dinv29344, Dinv32229, Dinv32699, Dinv33834, Dinv33927, Dinv34853, Dinv34935, Dinv35144, Dinv36904, Dinv38589
